L-arginine biosynthesis in Methanocaldococcus bathoardescens

Class: Amino-acid biosynthesis. Proteins placed by automatic annotation (unreviewed entries).

Sub-pathway: L-ornithine and N-acetyl-L-glutamate from L-glutamate and N(2)-acetyl-L-ornithine (cyclic)
Step 1 of 1: glutamate N-acetyltransferase (EC 2.3.1.35). Genes: argJ (JH146_1618, A0A076LD66)
  N(2)-acetyl-L-ornithine + L-glutamate = N-acetyl-L-glutamate + L-ornithine [RHEA:15349]

Sub-pathway: N(2)-acetyl-L-ornithine from L-glutamate
Step 2 of 4: acetylglutamate kinase (EC 2.7.2.8). Genes: argB (JH146_0512, A0A076LEV6)
  N-acetyl-L-glutamate + ATP = N-acetyl-L-glutamyl 5-phosphate + ADP [RHEA:14629]
Step 3 of 4: N-acetyl-gamma-glutamyl-phosphate reductase (EC 1.2.1.38). Genes: argC (JH146_0787, A0A076LGP8)
  N-acetyl-L-glutamate 5-semialdehyde + phosphate + NADP(+) = N-acetyl-L-glutamyl 5-phosphate + NADPH + H(+) [RHEA:21588]
Step 4 of 4: acetylornithine transaminase (EC 2.6.1.11). Genes: argD (JH146_1178, A0A076LC61)
  N(2)-acetyl-L-ornithine + 2-oxoglutarate = N-acetyl-L-glutamate 5-semialdehyde + L-glutamate [RHEA:18049]

Sub-pathway: carbamoyl phosphate from bicarbonate
Step 1 of 1: carbamoyl-phosphate synthase (ammonia) (EC 6.3.4.16). Genes: JH146_0402 (A0A076LEM0), JH146_0398 (A0A076LFL5)
  hydrogencarbonate + NH4(+) + 2 ATP = carbamoyl phosphate + 2 ADP + phosphate + 2 H(+) [RHEA:18029]
Step 1 of 1: carbamoyl-phosphate synthase (glutamine-hydrolyzing) (EC 6.3.5.5). Genes: carA (JH146_0924, A0A076LJM1)
  hydrogencarbonate + L-glutamine + 2 ATP + H2O = carbamoyl phosphate + L-glutamate + 2 ADP + phosphate + 2 H(+) [RHEA:18633]
  L-glutamine + H2O = L-glutamate + NH4(+) [RHEA:15889]

Sub-pathway: L-arginine from L-ornithine and carbamoyl phosphate
Step 2 of 3: argininosuccinate synthase (EC 6.3.4.5). Genes: argG (JH146_1341, A0A076LI62)
  L-citrulline + L-aspartate + ATP = 2-(N(omega)-L-arginino)succinate + AMP + diphosphate + H(+) [RHEA:10932]
Step 3 of 3: argininosuccinate lyase (EC 4.3.2.1). Genes: argH (JH146_1102, A0A076LBZ8)
  2-(N(omega)-L-arginino)succinate = fumarate + L-arginine [RHEA:24020]
